Sphingolipid metabolism in Myotis lucifugus

Class: Lipid metabolism. Proteins placed by automatic annotation (unreviewed entries).

Member: ceramide glucosyltransferase (EC 2.4.1.80). Genes: UGCG (G1P7R7)
  an N-acylsphing-4-enine + UDP-alpha-D-glucose = a beta-D-glucosyl-(1<->1')-N-acylsphing-4-enine + UDP + H(+) [RHEA:12088]
  N-(9Z-octadecenoyl)-sphing-4-enine + UDP-alpha-D-xylose = beta-D-xylosyl-(1<->1')-N-(9Z-octadecenoyl)-sphing-4-enine + UDP + H(+) [RHEA:70247]
  UDP-alpha-D-xylose + an N-acylsphing-4-enine = a beta-D-xylosyl-(1<->1')-N-acylsphing-4-enine + UDP + H(+) [RHEA:70243]
Member: sphingomyelin phosphodiesterase (EC 3.1.4.12). Genes: SMPD3 (G1P5Z9)
  a sphingomyelin + H2O = phosphocholine + an N-acylsphing-4-enine + H(+) [RHEA:19253]
  an N-(acyl)-sphingosylphosphocholine + H2O = an N-acyl-sphingoid base + phosphocholine + H(+) [RHEA:45300]
  1-O-octadecyl-sn-glycero-3-phosphocholine + H2O = 1-O-octadecyl-sn-glycerol + phosphocholine + H(+) [RHEA:39923]
  a sphingosylphosphocholine + H2O = a sphingoid base + phosphocholine + H(+) [RHEA:45296]
  1-hexadecanoyl-sn-glycero-3-phosphocholine + H2O = 1-hexadecanoyl-sn-glycerol + phosphocholine + H(+) [RHEA:41119]
  N-(hexadecanoyl)-sphing-4-enine-1-phosphocholine + H2O = N-hexadecanoylsphing-4-enine + phosphocholine + H(+) [RHEA:45644]
  N-(15Z-tetracosenoyl)sphing-4-enine-1-phosphocholine + H2O = N-(15Z-tetracosenoyl)-sphing-4-enine + phosphocholine + H(+) [RHEA:45320]
  N-(tetracosanoyl)-sphing-4-enine-1-phosphocholine + H2O = N-tetracosanoyl-sphing-4-enine + phosphocholine + H(+) [RHEA:45324]
Member: ceramidase (EC 3.5.1.23). Genes: LOC102436898 (G1P9L9), ENSMLUG00000014237.2 (G1PPL1)
  an N-acylsphing-4-enine + H2O = sphing-4-enine + a fatty acid [RHEA:20856]
  N-(9Z-octadecenoyl)-sphing-4-enine + H2O = sphing-4-enine + (9Z)-octadecenoate [RHEA:41299]
  an N-acylsphinganine + H2O = sphinganine + a fatty acid [RHEA:33551]
Member: sphingosine N-acyltransferase (EC 2.3.1.24). Genes: CERS5 (G1P420)
  sphing-4-enine + a fatty acyl-CoA = an N-acylsphing-4-enine + CoA + H(+) [RHEA:23768]
  sphinganine + octadecanoyl-CoA = N-(octadecanoyl)-sphinganine + CoA + H(+) [RHEA:36547]
  hexacosanoyl-CoA + sphinganine = N-hexacosanoylsphinganine + CoA + H(+) [RHEA:33351]
  eicosanoyl-CoA + sphinganine = N-eicosanoylsphinganine + CoA + H(+) [RHEA:36555]
  docosanoyl-CoA + sphinganine = N-docosanoylsphinganine + CoA + H(+) [RHEA:36535]
  tetracosanoyl-CoA + sphinganine = N-tetracosanoylsphinganine + CoA + H(+) [RHEA:33591]
  sphing-4-enine + octadecanoyl-CoA = N-octadecanoylsphing-4-enine + CoA + H(+) [RHEA:36691]
Member. Genes: ENSMLUG00000013118.2 (G1PM23)
  sphinganine + octadecanoyl-CoA = N-(octadecanoyl)-sphinganine + CoA + H(+) [RHEA:36547]
Member: sphingosine N-acyltransferase (EC 2.3.1.24). Genes: CERS3 (G1NZ10), CERS4 (G1NZJ9)
  sphinganine + octadecanoyl-CoA = N-(octadecanoyl)-sphinganine + CoA + H(+) [RHEA:36547]
  sphing-4-enine + a fatty acyl-CoA = an N-acylsphing-4-enine + CoA + H(+) [RHEA:23768]
  hexacosanoyl-CoA + sphinganine = N-hexacosanoylsphinganine + CoA + H(+) [RHEA:33351]
  eicosanoyl-CoA + sphinganine = N-eicosanoylsphinganine + CoA + H(+) [RHEA:36555]
  tetracosanoyl-CoA + sphinganine = N-tetracosanoylsphinganine + CoA + H(+) [RHEA:33591]
  docosanoyl-CoA + sphinganine = N-docosanoylsphinganine + CoA + H(+) [RHEA:36535]
  sphing-4-enine + octadecanoyl-CoA = N-octadecanoylsphing-4-enine + CoA + H(+) [RHEA:36691]
Member: sphingosine N-acyltransferase (EC 2.3.1.24). Genes: CERS2 (G1PG48)
  sphinganine + octadecanoyl-CoA = N-(octadecanoyl)-sphinganine + CoA + H(+) [RHEA:36547]
  sphing-4-enine + a fatty acyl-CoA = an N-acylsphing-4-enine + CoA + H(+) [RHEA:23768]
  hexacosanoyl-CoA + sphinganine = N-hexacosanoylsphinganine + CoA + H(+) [RHEA:33351]
  eicosanoyl-CoA + sphinganine = N-eicosanoylsphinganine + CoA + H(+) [RHEA:36555]
  docosanoyl-CoA + sphinganine = N-docosanoylsphinganine + CoA + H(+) [RHEA:36535]
  tetracosanoyl-CoA + sphinganine = N-tetracosanoylsphinganine + CoA + H(+) [RHEA:33591]
  sphing-4-enine + octadecanoyl-CoA = N-octadecanoylsphing-4-enine + CoA + H(+) [RHEA:36691]
Other members. Genes: SPTSSB (G1NV18), ENSMLUG00000013821.2 (G1PNP2)
